Organism: Caballeronia novacaledonica. Proteins placed by automatic annotation (unreviewed entries).

Member: 6-carboxytetrahydropterin synthase (EC 4.1.2.50). Genes: NOV72_04773 (A0A2U3IBS5)
  7,8-dihydroneopterin 3'-triphosphate + H2O = 6-carboxy-5,6,7,8-tetrahydropterin + triphosphate + acetaldehyde + 2 H(+) [RHEA:27966]
Member: 7-carboxy-7-deazaguanine synthase (EC 4.3.99.3). Genes: queE (NOV72_04774, A0A2U3IBH6)
  6-carboxy-5,6,7,8-tetrahydropterin + H(+) = 7-carboxy-7-carbaguanine + NH4(+) [RHEA:27974]
Member: 7-cyano-7-deazaguanine synthase (EC 6.3.4.20). Genes: queC (NOV72_04775, A0A2U3IBU5)
  7-carboxy-7-carbaguanine + NH4(+) + 2 ATP = 7-cyano-7-carbaguanine + 2 AMP + 2 diphosphate + 2 H(+) [RHEA:27982]

Pathway: 7-cyano-7-deazaguanine biosynthesis (purine metabolism) in Caballeronia novacaledonica.
